# Carbohydrate metabolism > nucleotide sugar biosynthesis > UDP-N-acetylglucosamine biosynthesis > salvage biosynthesis > N-acetylglucosamine kinase

Organism: Acer truncatum
Source: MapMan bin assignment (PLAZA 5.0)

Genes assigned to this bin (2):
- Atru.chr10.841
- Atru.chr6.2011

Identifier: 3.13.9.2.1
Parent bin: Carbohydrate metabolism > nucleotide sugar biosynthesis > UDP-N-acetylglucosamine biosynthesis > salvage biosynthesis
